# Cytoskeleton organisation > microtubular network > microtubule Tubulin heterodimer formation > Augmin gamma-Tubulin Ring Complex recruiting complex > component AUG6

Organism: Oryza sativa ssp. japonica
Source: MapMan bin assignment (PLAZA 5.0)

Genes assigned to this bin (1):
- LOC4329199 (AUGMIN subunit 6)

Identifier: 20.1.2.2.6
Parent bin: Cytoskeleton organisation > microtubular network > microtubule Tubulin heterodimer formation > Augmin gamma-Tubulin Ring Complex recruiting complex
